Organism: Sphingopyxis terrae subsp. ummariensis. Proteins placed by automatic annotation (unreviewed entries).

Sub-pathway: L-isoleucine from 2-oxobutanoate
Step 1 of 4: acetolactate synthase (EC 2.2.1.6). Genes: SAMN06295984_0558 (A0A1Y6ELG1), SAMN06295984_0559 (A0A1Y6ELH1)
  2 pyruvate + H(+) = (2S)-2-acetolactate + CO2 [RHEA:25249]
Step 2 of 4: ketol-acid reductoisomerase (NADP(+)) (EC 1.1.1.86); ketol-acid reductoisomerase [NAD(P)(+)] (EC 1.1.1.383). Genes: ilvC (SAMN06295984_0560, A0A1Y6EFM4)
  (2R)-2,3-dihydroxy-3-methylbutanoate + NADP(+) = (2S)-2-acetolactate + NADPH + H(+) [RHEA:22068]
  (2R,3R)-2,3-dihydroxy-3-methylpentanoate + NADP(+) = (S)-2-ethyl-2-hydroxy-3-oxobutanoate + NADPH + H(+) [RHEA:13493]
Step 3 of 4: dihydroxy-acid dehydratase (EC 4.2.1.9). Genes: ilvD (SAMN06295984_0285, A0A1Y6EAB6)
  (2R,3R)-2,3-dihydroxy-3-methylpentanoate = (S)-3-methyl-2-oxopentanoate + H2O [RHEA:27694]
  (2R)-2,3-dihydroxy-3-methylbutanoate = 3-methyl-2-oxobutanoate + H2O [RHEA:24809]
Step 4 of 4: branched-chain-amino-acid transaminase (EC 2.6.1.42). Genes: SAMN06295984_2361 (A0A1Y6FTZ7)
  L-valine + 2-oxoglutarate = 3-methyl-2-oxobutanoate + L-glutamate [RHEA:24813]
  L-isoleucine + 2-oxoglutarate = (S)-3-methyl-2-oxopentanoate + L-glutamate [RHEA:24801]
  L-leucine + 2-oxoglutarate = 4-methyl-2-oxopentanoate + L-glutamate [RHEA:18321]

Pathway: L-isoleucine biosynthesis (amino-acid biosynthesis) in Sphingopyxis terrae subsp. ummariensis.
